AGORA2 Schlesneria paludicola DSM 18645: Purine synthesis
Organism: Schlesneria paludicola DSM 18645
11 reactions and 12 genes.

- N6-(1,2-Dicarboxyethyl)-AMP ⇌ AMP + Fumarate in the cytosol. adenylsuccinate lyase (EC 4.3.2.2), encoded by 1123242.3.peg.4208.
- (S)-2-[5-Amino-1-(5-phospho-D-ribosyl)imidazole-4-carboxamido]succinate ⇌ 5-Amino-1-(5-Phospho-D-ribosyl)imidazole-4-carboxamide + Fumarate in the cytosol. adenylosuccinate lyase (EC 4.3.2.2), encoded by 1123242.3.peg.4208.
- 10-Formyltetrahydrofolate + 5-Amino-1-(5-Phospho-D-ribosyl)imidazole-4-carboxamide ⇌ 5-Formamido-1-(5-phospho-D-ribosyl)imidazole-4-carboxamide + 5,6,7,8-Tetrahydrofolate in the cytosol. Phosphoribosylaminoimidazolecarboxamide Formyltransferase (EC 2.1.2.3), encoded by 1123242.3.6025_12.peg.
- H2O + IMP ⇌ 5-Formamido-1-(5-phospho-D-ribosyl)imidazole-4-carboxamide in the cytosol. IMP Cyclohydrolase (EC 2.1.2.3, 3.5.4.10), encoded by 1123242.3.6025_12.peg.
- L-glutamine + H2O + 5-Phospho-alpha-D-ribose 1-diphosphate → L-glutamate + Diphosphate + 5-Phospho-beta-D-ribosylamine in the cytosol. Glutamine Phosphoribosyldiphosphate Amidotransferase (EC 2.4.2.14), encoded by 1123242.3.4307.peg.
- ATP + Glycine + 5-Phospho-beta-D-ribosylamine → ADP + N1-(5-Phospho-D-ribosyl)glycinamide + H+ + phosphate in the cytosol. phosphoribosylglycinamide synthetase (EC 6.3.4.13), encoded by 1123242.3.291.peg.
- 10-Formyltetrahydrofolate + N1-(5-Phospho-D-ribosyl)glycinamide → N2-Formyl-N1-(5-phospho-D-ribosyl)glycinamide + H+ + 5,6,7,8-Tetrahydrofolate in the cytosol. phosphoribosylglycinamide formyltransferase, irreversible (EC 2.1.2.2), encoded by 1123242.3.4161_3.peg.
- ATP + N2-Formyl-N1-(5-phospho-D-ribosyl)glycinamide + L-glutamine + H2O → ADP + 2-(Formamido)-N1-(5-phospho-D-ribosyl)acetamidine + L-glutamate + H+ + phosphate in the cytosol. Phosphoribosylformylglycinamidine Synthase (EC 6.3.5.3), encoded by 1123242.3.2159_6.peg or 1123242.3.690_7_5.peg or 1123242.3.690_7_5.peg.
- ATP + 2-(Formamido)-N1-(5-phospho-D-ribosyl)acetamidine → ADP + 5-amino-1-(5-phospho-D-ribosyl)imidazole + 2 H+ + phosphate in the cytosol. phosphoribosylaminoimidazole synthase (EC 6.3.3.1), encoded by 1123242.3.1331_8.peg or 1123242.3.24_8.peg.
- 5-amino-1-(5-phospho-D-ribosyl)imidazole + ATP + Bicarbonate → 5-amino-1-(5-phospho-D-ribosyl)imidazole-4-carboxylate + ADP + H+ + phosphate in the cytosol. Phosphoribosylaminoimidazole carboxylase (EC 4.1.1.21), encoded by 1123242.3.3336_9.peg or 1123242.3.3337_22.peg.
- 5-amino-1-(5-phospho-D-ribosyl)imidazole-4-carboxylate + L-aspartate + ATP → (S)-2-[5-Amino-1-(5-phospho-D-ribosyl)imidazole-4-carboxamido]succinate + ADP + H+ + phosphate in the cytosol. phosphoribosylaminoimidazolesuccinocarboxamide synthase (EC 6.3.2.6), encoded by 1123242.3.2305_10.peg.